Organism: Sebaldella termitidis ATCC 33386. Proteins placed by automatic annotation (unreviewed entries).

Sub-pathway: 2-oxobutanoate from pyruvate
Step 1 of 3: (R)-citramalate synthase (EC 2.3.3.21). Genes: Sterm_0108 (D1AJT6)
  pyruvate + acetyl-CoA + H2O = (3R)-citramalate + CoA + H(+) [RHEA:19045]

Sub-pathway: L-isoleucine from 2-oxobutanoate
Step 1 of 4: acetolactate synthase (EC 2.2.1.6). Genes: Sterm_0104 (D1AJT2), Sterm_0105 (D1AJT3), Sterm_0106 (D1AJT4), Sterm_0498 (D1AMZ7), Sterm_0499 (D1AMZ8)
  2 pyruvate + H(+) = (2S)-2-acetolactate + CO2 [RHEA:25249]
Step 2 of 4: ketol-acid reductoisomerase (NADP(+)) (EC 1.1.1.86); ketol-acid reductoisomerase [NAD(P)(+)] (EC 1.1.1.383). Genes: ilvC (Sterm_0116, D1AJU4)
  (2R)-2,3-dihydroxy-3-methylbutanoate + NADP(+) = (2S)-2-acetolactate + NADPH + H(+) [RHEA:22068]
  (2R,3R)-2,3-dihydroxy-3-methylpentanoate + NADP(+) = (S)-2-ethyl-2-hydroxy-3-oxobutanoate + NADPH + H(+) [RHEA:13493]
Step 3 of 4: dihydroxy-acid dehydratase (EC 4.2.1.9). Genes: ilvD (Sterm_0102, D1AJT0)
  (2R)-2,3-dihydroxy-3-methylbutanoate = 3-methyl-2-oxobutanoate + H2O [RHEA:24809]
  (2R,3R)-2,3-dihydroxy-3-methylpentanoate = (S)-3-methyl-2-oxopentanoate + H2O [RHEA:27694]

Not placed at a step:
Other members. Genes: Sterm_0103 (D1AJT1)

Pathway: L-isoleucine biosynthesis (amino-acid biosynthesis) in Sebaldella termitidis ATCC 33386.
